A KEGG organism pathway
Organism: Leopardus geoffroyi (Geoffroy's cat) (Eukaryotes > Animals > Mammals > Carnivora)
Projected from a reference pathway through KEGG orthologs, so not all of it need apply to this organism.

Interactions and regulation (reference wiring, genes placed by orthology):
- Key: -> activation, -| inhibition, => induced expression, =| repressed expression, --- binding, -+- dissociation, ..> indirect effect, -/- lost interaction, ... state change.
- 3',5'-Cyclic AMP -> RAPGEF2; PRKACB/PRKACA
- RAPGEF2 -> HRAS group (HRAS, KRAS, NRAS, RRAS, RRAS2, MRAS, 123607253 [RRAS2])
- HRAS group -> BRAF; RAF1; ARAF
- HRAS group is linked to MAP3K1 (relation type not given)
- ARAF -> MAP2K1; MAP2K2 (phosphorylation)
- MAP2K2 phosphorylates MAPK1/MAPK3
- MAPK1/MAPK3 phosphorylates MAPT, STMN1, PLA2G4F group (PLA2G4F, PLA2G4D, PLA2G4E, PLA2G4A, 123581939 [PLA2G4]), MKNK1/MKNK2, RPS6KA6 group (RPS6KA6, RPS6KA3, RPS6KA1, RPS6KA2), ELK1, ELK4 and the complex of MYC + MAX
- RPS6KA6 group phosphorylates ATF4
- MKNK1/MKNK2 phosphorylates ATF4
- MAP2K1 phosphorylates MAPK1/MAPK3
- RAF1 phosphorylates MAP2K1 and MAP2K2
- BRAF phosphorylates MAP2K1 and MAP2K2
- MAP3K1 phosphorylates CHUK/IKBKB/IKBKG, MAP2K4, MAP2K1 and MAP2K2
- CHUK/IKBKB/IKBKG ..> NFKB1/NFKB2/RELA
- MAP2K4 --- MAPK8IP3; CRKL/CRK; FLNA; ARRB1/ARRB2
- MAP2K4 phosphorylates MAPK8/MAPK10/MAPK9
- MAPK8IP3 --- MAP3K1
- MAPK8/MAPK10/MAPK9 --- MAPK8IP3; CRKL/CRK
- MAPK8/MAPK10/MAPK9 phosphorylates JUN/FOS, JUND, ELK1 and TP53
- MAPK8/MAPK10/MAPK9 -| NFATC1; NFATC3 (phosphorylation)
- PRKACB/PRKACA phosphorylates RAP1A/RAP1B
- RAP1A/RAP1B -> BRAF
- Diacylglycerol -> PRKCA/PRKCB/PRKCG; PRKACB/PRKACA
- PRKCA/PRKCB/PRKCG phosphorylates HRAS group and RAF1
- CACNA1A group (CACNA1A, CACNA1B, CACNA1C, CACNA1D, CACNA1E, CACNA1F, CACNA1G, CACNA1H, CACNA1I, CACNA1S, CACNA2D1, CACNA2D2, CACNA2D3, CACNA2D4, CACNB1, CACNB2, CACNG1, CACNG2, CACNG3, CACNG4, CACNG5, CACNG6, CACNG7, CACNG8) is linked to RASGRF1/RASGRF2 and RASGRP1 group (RASGRP1, RASGRP2, RASGRP3, RASGRP4) via Calcium cation
- RASGRP1 group -> HRAS group
- RASGRF1/RASGRF2 -> HRAS group
- EGF group (EGF, TGFA, EREG, AREG, FGF1, FGF2, FGF10, FGF8, FGF20, FGF7, FGF9, FGF17, FGF6, FGF16, FGF5, FGF4, FGF3, FGF22, FGF18, FGF19, FGF21, FGF23, NGF, BDNF, NTF3, NTF4, INS, IGF1, IGF2, PDGFA, PDGFB, PDGFC, PDGFD, CSF1, KITLG, FLT3LG, VEGFA, VEGFB, PGF, VEGFC, VEGFD, HGF, ANGPT1, ANGPT2, ANGPT4, EFNA1, EFNA4, EFNA3, EFNA2, EFNA5, GDNF, NRTN, ARTN, PSPN) -> EGFR group (EGFR, ERBB2, ERBB3, ERBB4, FGFR1, FGFR2, FGFR3, FGFR4, NGFR, NTRK1, NTRK2, INSR, IGF1R, PDGFRA, PDGFRB, CSF1R, KIT, FLT3, FLT1, FLT4, KDR, MET, TEK, EPHA2, RET)
- GNA12/GNG12/GNG14 -> RASA2
- RASA2 -| HRAS group
- SOS1/SOS2 --- GRB2
- SOS1/SOS2 -> HRAS group
- GRB2 --- EGFR group
- NF1 -| HRAS group
- RASA1 -| HRAS group
- PTPRR group (PTPRR, PTPN5, PTPN7, DUSP3) -| MAPK1/MAPK3 (dephosphorylation)
- DUSP1 group (DUSP1, DUSP5, DUSP2, DUSP4, DUSP16, DUSP8, DUSP7, DUSP6, DUSP10) -| MAPK1/MAPK3 (dephosphorylation)
- HSPA8/123610734 [HSPA1_6_8] -| MAPK8/MAPK10/MAPK9
- PPP3CB group (PPP3CB, PPP3CC, PPP3CA, PPP3R1, PPP3R2) dephosphorylates NFATC1 and NFATC3
- the complex of ELK4 + ELK1 => FOS
- RAC1 group (RAC1, CDC42, RAC2, RAC3, 123588740 [CDC42]) -> MAP3K1; PAK1/PAK2
- PAK1/PAK2 phosphorylates MAP3K2/MAP3K3
- MAP4K4 phosphorylates MAP3K1
- MAP4K3 phosphorylates MAP3K1
- MAP3K9/MAP3K10/MAP3K21 phosphorylates MAP2K7
- MAP2K7 --- MAPK8IP3
- MAP2K7 phosphorylates MAPK8/MAPK10/MAPK9
- MAP3K8 phosphorylates MAP3K14, CHUK/IKBKB/IKBKG, MAP2K1 and MAP2K2
- MAP3K14 ..> NFKB1/NFKB2/RELA
- MAP3K14 phosphorylates CHUK/IKBKB/IKBKG
- PPM1A -| MAP2K3; MAP2K6; MAP2K7; MAP2K4 (dephosphorylation)
- MAP2K6 phosphorylates MAPK12 group (MAPK12, MAPK11, MAPK14, MAPK13)
- MAPK12 group phosphorylates ATF2, ELK1, TP53, ELK4, DDIT3, MAX, MEF2C, MAPKAPK5, MAPKAPK2/MAPKAPK3, RPS6KA5/RPS6KA4 and CDC25B
- RPS6KA5/RPS6KA4 phosphorylates ATF4
- MAPKAPK2/MAPKAPK3 phosphorylates HSPB1 and ATF4
- MAPKAPK5 phosphorylates HSPB1
- MAP2K3 phosphorylates MAPK12 group
- MAPK8IP1 --- MAPK8/MAPK10/MAPK9; MAP2K7; MAP3K11; MAP4K1
- MAP4K1 phosphorylates MAP3K11
- MAP3K11 --- MAPK8IP3
- MAP3K11 phosphorylates MAP2K7
- DUSP5 group (DUSP5, DUSP2, DUSP4, DUSP16, DUSP8, DUSP7, DUSP10) -| MAPK8/MAPK10/MAPK9; MAPK12 group (dephosphorylation)
- MECOM -| MAPK8/MAPK10/MAPK9
- TNF -> TNFRSF1A
- TNFRSF1A is linked to TRADD (relation type not given)
- TRADD -> TRAF2
- TRADD -> CASP3 (indirect effect)
- CASP3 -> STK4; PAK1/PAK2; MAP3K1
- TRAF2 -> MAP4K2; MAP3K5; MAP3K1; TAB1
- TAB1 -> MAP3K7
- MAP3K7 phosphorylates MAP3K14, CHUK/IKBKB/IKBKG, MAP2K3, MAP2K6 and NLK
- MAP3K5 phosphorylates MAP2K3 and MAP2K6
- IL1A/IL1B -> IL1R1/IL1RAP
- IL1R1/IL1RAP -> MYD88
- MYD88 -> IRAK1/IRAK4
- IRAK1/IRAK4 -> TRAF6 (indirect effect)
- TRAF6 --- TAB1
- FASLG -> FAS
- FAS -> DAXX
- DAXX -> MAP3K5
- TGFB1/TGFB2/TGFB3 -> TGFBR2/TGFBR1
- TGFBR2/TGFBR1 -> DAXX
- Lipopolysaccharide -> CD14
- CD14 ..> TAB1
- MAP3K13 phosphorylates MAP2K7
- MAP3K20 phosphorylates MAP2K7
- MAP3K6 phosphorylates MAP2K3 and MAP2K6
- AKT2/AKT1/AKT3 -| MAP3K5; MAP2K4 (phosphorylation)
- PTPRR group -| MAPK8/MAPK10/MAPK9; MAPK12 group (dephosphorylation)
- GADD45G/GADD45A/GADD45B -> MAP3K4
- MAP3K4 -> MAP2K3; MAP2K6 (phosphorylation)
- TAB2 --- TRAF6
- TAB2 -> MAP3K7
- ECSIT --- TRAF6
- TAOK3/TAOK2/TAOK1 -> MAP2K3; MAP2K6 (phosphorylation)
- PPM1B -| MAP3K7 (dephosphorylation)
- PPP5C -| MAP3K5 (dephosphorylation)
- MAP2K5 phosphorylates MAPK7
- MAPK7 phosphorylates NR4A1

Genes:
- CASP3 (123585211): caspase 3 [K02187; EC 3.4.22.56]
- DAXX (123608231): death-associated protein 6 [K02308]
- NFKB1 (123594761): nuclear factor NF-kappa-B p105 subunit [K02580]
- NGF (123598513): nerve growth factor, beta [K02582]
- NGFR (123603500): (RefSeq) tumor necrosis factor receptor superfamily member 16 [K02583]
- PRKCA (123603949): classical protein kinase C alpha type [K02677; EC 2.7.11.13]
- HRAS (123602147): GTPase HRas [K02833]
- SOS1 (123581212): son of sevenless [K03099]
- SOS2 (123583804): son of sevenless [K03099]
- TNF (123609595): tumor necrosis factor superfamily, member 2 [K03156]
- TNFRSF1A (123590011): (RefSeq) tumor necrosis factor receptor superfamily member 1A [K03158]
- TRADD (123579303): tumor necrosis factor receptor type 1-associated DEATH domain protein [K03171]
- TRAF2 (123593499): TNF receptor-associated factor 2 [K03173; EC 2.3.2.27]
- TRAF6 (123601604): TNF receptor-associated factor 6 [K03175; EC 2.3.2.27]
- NTRK1 (123585913): neurotrophic tyrosine kinase receptor type 1 [K03176; EC 2.7.10.1]
- HSPA8 (123600827): heat shock cognate 71 kDa protein isoform X1 [K03283]
- 123610734: LOW QUALITY PROTEIN: heat shock cognate 71 kDa protein-like [K03283]
- CACNA1A (123605376): voltage-dependent calcium channel P/Q type alpha-1A [K04344]
- PRKACB (123598133): protein kinase A [K04345; EC 2.7.11.11]
- PRKACA (123605395): protein kinase A [K04345; EC 2.7.11.11]
- GNA12 (123589465): guanine nucleotide-binding protein subunit alpha-12 [K04346]
- GNG12 (123598043): guanine nucleotide-binding protein G(I)/G(S)/G(O) subunit gamma-12 [K04347]
- GNG14 (123605336): guanine nucleotide-binding protein G(I)/G(S)/G(O) subunit gamma-12 [K04347]
- PPP3CB (123577392): serine/threonine-protein phosphatase 2B catalytic subunit [K04348; EC 3.1.3.16]
- PPP3CC (123587585): serine/threonine-protein phosphatase 2B catalytic subunit [K04348; EC 3.1.3.16]
- PPP3CA (123594809): serine/threonine-protein phosphatase 2B catalytic subunit [K04348; EC 3.1.3.16]
- RASGRF1 (123582390): Ras-specific guanine nucleotide-releasing factor 1 [K04349]
- RASGRP1 (123583195): RAS guanyl-releasing protein 1 [K04350]
- RASA1 (123608002): Ras GTPase-activating protein 1 [K04352]
- RAP1A (123598443): Ras-related protein Rap-1A [K04353]
- BDNF (123601523): brain-derived neurotrophic factor [K04355]
- NTF3 (123590168): neurotrophin 3 [K04356]
- EGF (123593848): epidermal growth factor [K04357]
- FGF10 (123576934): fibroblast growth factor [K04358]
- FGF8 (123577520): fibroblast growth factor [K04358]
- FGF20 (123582659): fibroblast growth factor [K04358]
- FGF7 (123583048): fibroblast growth factor [K04358]
- FGF9 (123585684): fibroblast growth factor [K04358]
- FGF17 (123587848): fibroblast growth factor [K04358]
- FGF6 (123590641): fibroblast growth factor [K04358]
- FGF16 (123594881): fibroblast growth factor [K04358]
- FGF5 (123595788): fibroblast growth factor [K04358]
- FGF4 (123602751): fibroblast growth factor [K04358]
- FGF3 (123602752): fibroblast growth factor [K04358]
- FGF22 (123604954): fibroblast growth factor [K04358]
- FGF18 (123610716): fibroblast growth factor [K04358]
- PDGFA (123588792): platelet-derived growth factor subunit A [K04359]
- NTRK2 (123593307): neurotrophic tyrosine kinase receptor type 2 [K04360; EC 2.7.10.1]
- EGFR (123606208): epidermal growth factor receptor [K04361; EC 2.7.10.1]
- FGFR1 (123588895): (RefSeq) fibroblast growth factor receptor 1 isoform X1 [K04362; EC 2.7.10.1]
- PDGFRA (123595979): (RefSeq) platelet-derived growth factor receptor alpha [K04363; EC 2.7.10.1]
- GRB2 (123604564): growth factor receptor-bound protein 2 [K04364]
- BRAF (123606964): B-Raf proto-oncogene serine/threonine-protein kinase [K04365; EC 2.7.11.1]
- RAF1 (123605995): RAF proto-oncogene serine/threonine-protein kinase [K04366; EC 2.7.11.1]
- MAP2K1 (123582852): mitogen-activated protein kinase kinase 1 [K04368; EC 2.7.12.2]
- MAP2K2 (123605114): mitogen-activated protein kinase kinase 2 [K04369; EC 2.7.12.2]
- MAPK1 (123587689): mitogen-activated protein kinase 1/3 [K04371; EC 2.7.11.24]
- MAPK3 (123589819): mitogen-activated protein kinase 1/3 [K04371; EC 2.7.11.24]
- MKNK1 (123597824): MAP kinase interacting serine/threonine kinase [K04372; EC 2.7.11.1]
- MKNK2 (123605039): MAP kinase interacting serine/threonine kinase [K04372; EC 2.7.11.1]
- RPS6KA6 (123594299): ribosomal protein S6 kinase alpha-1/2/3/6 [K04373; EC 2.7.11.1]
- RPS6KA3 (123595131): ribosomal protein S6 kinase alpha-1/2/3/6 [K04373; EC 2.7.11.1]
- RPS6KA1 (123597416): ribosomal protein S6 kinase alpha-1/2/3/6 [K04373; EC 2.7.11.1]
- RPS6KA2 (123609289): ribosomal protein S6 kinase alpha-1/2/3/6 [K04373; EC 2.7.11.1]
- ATF4 (123591500): cyclic AMP-dependent transcription factor ATF-4 [K04374]
- ELK1 (123594102): ETS domain-containing protein Elk-1 [K04375]
- ELK4 (123586804): ETS domain-containing protein Elk-4 [K04376]
- MYC (123585460): Myc proto-oncogene protein [K04377]
- FOS (123584094): proto-oncogene protein c-fos [K04379]
- MAPT (123603878): microtubule-associated protein tau [K04380]
- STMN1 (123597394): stathmin 1 [K04381]
- IL1A (123581112): interleukin 1 alpha [K04383]
- IL1R1 (123580633): (RefSeq) interleukin-1 receptor type 1 isoform X1 [K04386]
- TGFBR2 (123575738): TGF-beta receptor type-2 [K04388; EC 2.7.11.30]
- FASLG (123585093): (RefSeq) tumor necrosis factor ligand superfamily member 6 [K04389]
- FAS (123576392): (RefSeq) tumor necrosis factor receptor superfamily member 6 isoform X1 [K04390]
- CD14 (123604743): (RefSeq) monocyte differentiation antigen CD14 [K04391]
- RAC1 (123589226): Ras-related C3 botulinum toxin substrate 1 [K04392]
- 123588740: cell division control protein 42 [K04393]
- CDC42 (123597344): cell division control protein 42 [K04393]
- GADD45G (123593007): growth arrest and DNA-damage-inducible protein [K04402]
- GADD45A (123598041): growth arrest and DNA-damage-inducible protein [K04402]
- GADD45B (123605061): growth arrest and DNA-damage-inducible protein [K04402]
- TAB1 (123591494): TAK1-binding protein 1 [K04403]
- TAB2 (123609147): TAK1-binding protein 2 [K04404]
- ECSIT (123605315): evolutionarily conserved signaling intermediate in Toll pathway [K04405]
- MAP4K3 (123581209): mitogen-activated protein kinase kinase kinase kinase 3 [K04406; EC 2.7.11.1]
- MAP4K4 (123580637): mitogen-activated protein kinase kinase kinase kinase 4 [K04407; EC 2.7.11.1]
- MAP4K1 (123579001): mitogen-activated protein kinase kinase kinase kinase 1 [K04408; EC 2.7.11.1]
- PAK1 (123601117): p21-activated kinase 1 [K04409; EC 2.7.11.1]
- PAK2 (123611029): p21-activated kinase 2 [K04410; EC 2.7.11.1]
- STK4 (123580145): serine/threonine kinase 4 [K04411]
- MAP4K2 (123601910): mitogen-activated protein kinase kinase kinase kinase 2 [K04414; EC 2.7.11.1]
- MAP3K8 (123590221): mitogen-activated protein kinase kinase kinase 8 [K04415; EC 2.7.11.25]
- MAP3K1 (123605924): mitogen-activated protein kinase kinase kinase 1 [K04416; EC 2.7.11.25]
- MAP3K9 (123584046): mitogen-activated protein kinase kinase kinase 9 [K04417; EC 2.7.11.25]
- MAP3K10 (123578938): mitogen-activated protein kinase kinase kinase 10 [K04418; EC 2.7.11.25]
- MAP3K11 (123602295): mitogen-activated protein kinase kinase kinase 11 [K04419; EC 2.7.11.25]
- MAP3K2 (123598764): mitogen-activated protein kinase kinase kinase 2 [K04420; EC 2.7.11.25]
- MAP3K3 (123603920): mitogen-activated protein kinase kinase kinase 3 [K04421; EC 2.7.11.25]
- MAP3K13 (123611146): mitogen-activated protein kinase kinase kinase 13 [K04422; EC 2.7.11.25]
- MAP3K20 (123599086): sterile alpha motif and leucine zipper containing kinase AZK [K04424; EC 2.7.11.25]
- MAP3K6 (123597442): mitogen-activated protein kinase kinase kinase 6 [K04425; EC 2.7.11.25]
- MAP3K5 (123609057): mitogen-activated protein kinase kinase kinase 5 [K04426; EC 2.7.11.25]
- MAP3K7 (123608738): mitogen-activated protein kinase kinase kinase 7 [K04427; EC 2.7.11.25]
- MAP3K4 (123609263): mitogen-activated protein kinase kinase kinase 4 [K04428; EC 2.7.11.25]
- TAOK3 (123587567): thousand and one amino acid protein kinase [K04429; EC 2.7.11.1]
- TAOK2 (123588981): thousand and one amino acid protein kinase [K04429; EC 2.7.11.1]
- TAOK1 (123603225): thousand and one amino acid protein kinase [K04429; EC 2.7.11.1]
- MAP2K4 (123603027): mitogen-activated protein kinase kinase 4 [K04430; EC 2.7.12.2]
- MAP2K7 (123607320): mitogen-activated protein kinase kinase 7 [K04431; EC 2.7.12.2]
- MAP2K3 (123603147): mitogen-activated protein kinase kinase 3 [K04432; EC 2.7.12.2]
- MAP2K6 (123603984): mitogen-activated protein kinase kinase 6 [K04433; EC 2.7.12.2]
- MAPK8IP1 (123602255): mitogen-activated protein kinase 8 interacting protein 1 [K04434]
- MAPK8IP3 (123589786): mitogen-activated protein kinase 8 interacting protein 3 [K04436]
- FLNA (123594772): filamin-A [K04437]
- CRKL (123587674): C-crk adapter molecule crk [K04438]
- CRK (123604418): C-crk adapter molecule crk [K04438]
- ARRB1 (123601156): beta-arrestin [K04439]
- ARRB2 (123604275): beta-arrestin [K04439]
- MAPK8 (123576734): mitogen-activated protein kinase 8/9/10 (c-Jun N-terminal kinase) [K04440; EC 2.7.11.24]
- MAPK10 (123595735): mitogen-activated protein kinase 8/9/10 (c-Jun N-terminal kinase) [K04440; EC 2.7.11.24]
- MAPK9 (123601382): mitogen-activated protein kinase 8/9/10 (c-Jun N-terminal kinase) [K04440; EC 2.7.11.24]
- MAPK12 (123590106): p38 MAP kinase [K04441; EC 2.7.11.24]
- MAPK11 (123590107): p38 MAP kinase [K04441; EC 2.7.11.24]
- MAPK14 (123609628): p38 MAP kinase [K04441; EC 2.7.11.24]
- MAPK13 (123609632): p38 MAP kinase [K04441; EC 2.7.11.24]
- MAPKAPK5 (123587326): mitogen-activated protein kinase-activated protein kinase 5 [K04442; EC 2.7.11.1]
- MAPKAPK2 (123586989): mitogen-activated protein kinase-activated protein kinase 2 [K04443; EC 2.7.11.1]
- MAPKAPK3 (123605666): mitogen-activated protein kinase-activated protein kinase 3 [K04444; EC 2.7.11.1]
- RPS6KA5 (123584218): ribosomal protein S6 kinase alpha-5 [K04445; EC 2.7.11.1]
- NFATC1 (123587919): nuclear factor of activated T-cells, cytoplasmic 1 [K04446]
- JUN (123597974): transcription factor AP-1 [K04448]
- JUND (123607415): transcription factor jun-D [K04449]
- ATF2 (123599104): cyclic AMP-dependent transcription factor ATF-2 [K04450]
- TP53 (123604339): tumor protein p53 [K04451]
- DDIT3 (123590845): DNA damage-inducible transcript 3 [K04452]
- MAX (123583992): Max protein [K04453]
- MEF2C (123608052): MADS-box transcription enhancer factor 2C [K04454]
- HSPB1 (123588948): heat shock protein beta-1 [K04455]
- AKT2 (123578945): RAC serine/threonine-protein kinase [K04456; EC 2.7.11.1]
- AKT1 (123584351): RAC serine/threonine-protein kinase [K04456; EC 2.7.11.1]
- AKT3 (123585219): RAC serine/threonine-protein kinase [K04456; EC 2.7.11.1]
- PPM1A (123583938): protein phosphatase 1A [K04457; EC 3.1.3.16]
- PTPRR (123590196): receptor-type tyrosine-protein phosphatase R [K04458; EC 3.1.3.48]
- DUSP5 (123577063): dual specificity protein phosphatase [K04459; EC 3.1.3.16, 3.1.3.48]
- DUSP2 (123581170): dual specificity protein phosphatase [K04459; EC 3.1.3.16, 3.1.3.48]
- DUSP4 (123586522): dual specificity protein phosphatase [K04459; EC 3.1.3.16, 3.1.3.48]
- DUSP16 (123591419): dual specificity protein phosphatase [K04459; EC 3.1.3.16, 3.1.3.48]
- DUSP8 (123602106): dual specificity protein phosphatase [K04459; EC 3.1.3.16, 3.1.3.48]
- DUSP7 (123605701): dual specificity protein phosphatase [K04459; EC 3.1.3.16, 3.1.3.48]
- PPP5C (123578158): serine/threonine-protein phosphatase 5 [K04460; EC 3.1.3.16]
- PPM1B (123580719): protein phosphatase 1B [K04461; EC 3.1.3.16]
- MECOM (123611275): [histone H3]-lysine9 N-methyltransferase (ecotropic virus integration site 1 protein) [K04462; EC 2.1.1.367]
- MAP2K5 (123582826): mitogen-activated protein kinase kinase 5 [K04463; EC 2.7.12.2]
- MAPK7 (123603092): mitogen-activated protein kinase 7 [K04464; EC 2.7.11.24]
- NR4A1 (123590214): nuclear receptor subfamily 4 group A member 1 [K04465]
- MAP3K14 (123603855): mitogen-activated protein kinase kinase kinase 14 [K04466; EC 2.7.11.25]
- CHUK (123576947): inhibitor of nuclear factor kappa-B kinase subunit alpha [K04467; EC 2.7.11.10]
- NLK (123603281): nemo like kinase [K04468; EC 2.7.11.24]
- NFKB2 (123577002): nuclear factor of kappa light polypeptide gene enhancer in B-cells 2 [K04469]
- IL1B (123581110): interleukin 1 beta [K04519]
- INS (123602754): insulin [K04526]
- INSR (123607347): (RefSeq) insulin receptor isoform X1 [K04527; EC 2.7.10.1]
- TGFBR1 (123593851): TGF-beta receptor type-1 [K04674; EC 2.7.11.30]
- IL1RAP (123611088): interleukin 1 receptor accessory protein [K04723]
- MYD88 (123575816): myeloid differentiation primary response protein MyD88 [K04729]
- IRAK1 (123595024): interleukin-1 receptor-associated kinase 1 [K04730; EC 2.7.11.1]
- IRAK4 (123591916): interleukin-1 receptor-associated kinase 4 [K04733; EC 2.7.11.1]
- RELA (123602296): transcription factor p65 [K04735]
- CACNA1B (123593754): voltage-dependent calcium channel N type alpha-1B [K04849]
- CACNA1C (123591276): voltage-dependent calcium channel L type alpha-1C [K04850]
- CACNA1D (123605748): voltage-dependent calcium channel L type alpha-1D [K04851]
- CACNA1E (123584919): voltage-dependent calcium channel R type alpha-1E [K04852]
- CACNA1F (123595280): voltage-dependent calcium channel L type alpha-1F [K04853]
- CACNA1G (123603458): voltage-dependent calcium channel T type alpha-1G [K04854]
- CACNA1H (123588713): voltage-dependent calcium channel T type alpha-1H [K04855]
- CACNA1I (123591506): voltage-dependent calcium channel T type alpha-1I [K04856]
- CACNA1S (123586917): voltage-dependent calcium channel L type alpha-1S [K04857]
- CACNA2D1 (123606385): voltage-dependent calcium channel alpha-2/delta-1 [K04858]
- CACNA2D2 (123605657): voltage-dependent calcium channel alpha-2/delta-2 [K04859]
- CACNA2D3 (123605757): voltage-dependent calcium channel alpha-2/delta-3 [K04860]
- CACNA2D4 (123590060): voltage-dependent calcium channel alpha-2/delta-4 [K04861]
- CACNB1 (123603582): voltage-dependent calcium channel beta-1 [K04862]
- CACNB2 (123589987): voltage-dependent calcium channel beta-2 [K04863]
- CACNG1 (123603945): voltage-dependent calcium channel gamma-1 [K04866]
- CACNG2 (123591470): voltage-dependent calcium channel gamma-2 [K04867]
- CACNG3 (123588958): voltage-dependent calcium channel gamma-3 [K04868]
- CACNG4 (123603946): voltage-dependent calcium channel gamma-4 [K04869]
- CACNG5 (123603948): voltage-dependent calcium channel gamma-5 [K04870]
- CACNG6 (123578622): voltage-dependent calcium channel gamma-6 [K04871]
- CACNG7 (123578625): voltage-dependent calcium channel gamma-7 [K04872]
- CACNG8 (123578623): voltage-dependent calcium channel gamma-8 [K04873]
- ERBB2 (123603596): (RefSeq) receptor tyrosine-protein kinase erbB-2 isoform X1 [K05083; EC 2.7.10.1]
- ERBB3 (123592078): receptor tyrosine-protein kinase erbB-3 [K05084; EC 2.7.10.1]
- ERBB4 (123599411): receptor tyrosine-protein kinase erbB-4 [K05085; EC 2.7.10.1]
- IGF1R (123582544): (RefSeq) insulin-like growth factor 1 receptor isoform X1 [K05087; EC 2.7.10.1]
- PDGFRB (123576400): (RefSeq) platelet-derived growth factor receptor beta isoform X1 [K05089; EC 2.7.10.1]
- CSF1R (123576454): (RefSeq) macrophage colony-stimulating factor 1 receptor [K05090; EC 2.7.10.1]
- KIT (123595976): (RefSeq) mast\/stem cell growth factor receptor Kit isoform X1 [K05091; EC 2.7.10.1]
- FLT3 (123591278): (RefSeq) receptor-type tyrosine-protein kinase FLT3 isoform X1 [K05092; EC 2.7.10.1]
- FGFR2 (123577431): (RefSeq) fibroblast growth factor receptor 2 isoform X1 [K05093; EC 2.7.10.1]
- FGFR3 (123596278): (RefSeq) fibroblast growth factor receptor 3 isoform X1 [K05094; EC 2.7.10.1]
- FGFR4 (123581347): (RefSeq) fibroblast growth factor receptor 4 isoform X1 [K05095; EC 2.7.10.1]
- FLT1 (123591409): FMS-like tyrosine kinase 1 [K05096; EC 2.7.10.1]
- FLT4 (123601348): FMS-like tyrosine kinase 4 [K05097; EC 2.7.10.1]
- KDR (123595975): (RefSeq) vascular endothelial growth factor receptor 2 [K05098; EC 2.7.10.1]
- MET (123606743): proto-oncogene tyrosine-protein kinase Met [K05099; EC 2.7.10.1]
- EPHA2 (123597247): Eph receptor A2 [K05103; EC 2.7.10.1]
- TEK (123593747): (RefSeq) angiopoietin-1 receptor isoform X1 [K05121; EC 2.7.10.1]
- RET (123576794): proto-oncogene tyrosine-protein kinase Ret [K05126; EC 2.7.10.1]
- VEGFA (123608429): vascular endothelial growth factor A [K05448]
- VEGFC (123584620): vascular endothelial growth factor C/D [K05449]
- VEGFD (123595083): vascular endothelial growth factor C/D [K05449]
- PDGFC (123591004): platelet derived growth factor C/D [K05450]
- PDGFD (123600577): platelet derived growth factor C/D [K05450]
- GDNF (123577672): glial cell derived neurotrophic factor [K05452]
- CSF1 (123598405): macrophage colony-stimulating factor 1 [K05453]
- FLT3LG (123578039): fms-related tyrosine kinase 3 ligand [K05454]
- IGF1 (123590772): insulin-like growth factor 1 [K05459]
- HGF (123606383): hepatocyte growth factor [K05460]
- KITLG (123591545): KIT ligand [K05461]
- EFNA1 (123585820): ephrin-A [K05462]
- EFNA4 (123586731): ephrin-A [K05462]
- EFNA3 (123586733): ephrin-A [K05462]
- EFNA2 (123604991): ephrin-A [K05462]
- EFNA5 (123609353): ephrin-A [K05462]
- ANGPT1 (123585597): angiopoietin 1 [K05465]
- ANGPT2 (123584228): angiopoietin 2 [K05466]
- ANGPT4 (123580374): angiopoietin 4 [K05467]
- CDC25B (123580454): M-phase inducer phosphatase 2 [K05866; EC 3.1.3.48]
- PPP3R1 (123580885): serine/threonine-protein phosphatase 2B regulatory subunit [K06268]
- PPP3R2 (123593663): serine/threonine-protein phosphatase 2B regulatory subunit [K06268]
- IKBKB (123588320): inhibitor of nuclear factor kappa-B kinase subunit beta [K07209; EC 2.7.11.10]
- IKBKG (123594797): inhibitor of nuclear factor kappa-B kinase subunit gamma [K07210]
- KRAS (123591324): GTPase KRas [K07827]
- NRAS (123598503): GTPase NRas [K07828]
- RRAS (123578739): Ras-related protein R-Ras [K07829]
- RRAS2 (123601407): Ras-related protein R-Ras2 [K07830]
- 123607253: Ras-related protein R-Ras2 [K07830]
- MRAS (123611509): Ras-related protein M-Ras [K07831]
- RAP1B (123591646): Ras-related protein Rap-1B [K07836]
- RAC2 (123590366): Ras-related C3 botulinum toxin substrate 2 [K07860]
- RAC3 (123604163): Ras-related C3 botulinum toxin substrate 3 [K07861]
- RAPGEF2 (123590735): Rap guanine nucleotide exchange factor 2 [K08018]
- NF1 (123603291): neurofibromin 1 [K08052]
- RASA2 (123611481): Ras GTPase-activating protein 2 [K08053]
- TGFA (123580923): transforming growth factor, alpha [K08774]
- ARAF (123595376): A-Raf proto-oncogene serine/threonine-protein kinase [K08845; EC 2.7.11.1]
- AREG (123595851): amphiregulin [K09782]
- EREG (123595852): epiregulin [K09784]
- RASGRF2 (123607575): Ras-specific guanine nucleotide-releasing factor 2 [K12326]
- RASGRP2 (123601909): RAS guanyl-releasing protein 2 [K12361]
- RASGRP3 (123581256): RAS guanyl-releasing protein 3 [K12362]
- RASGRP4 (123579004): RAS guanyl-releasing protein 4 [K12363]
- NTF4 (123578064): neurotrophin 4 [K12457]
- TGFB1 (123578892): transforming growth factor beta-1 [K13375]
- TGFB2 (123586509): transforming growth factor beta-2 [K13376]
- TGFB3 (123584103): transforming growth factor beta-3 [K13377]
- IGF2 (123602095): insulin-like growth factor 2 [K13769]
- PLA2G4F (123581929): cytosolic phospholipase A2 [K16342; EC 3.1.1.4]
- PLA2G4D (123581930): cytosolic phospholipase A2 [K16342; EC 3.1.1.4]
- PLA2G4E (123581931): cytosolic phospholipase A2 [K16342; EC 3.1.1.4]
- 123581939: cytosolic phospholipase A2 [K16342; EC 3.1.1.4]
- PLA2G4A (123584988): cytosolic phospholipase A2 [K16342; EC 3.1.1.4]
- RPS6KA4 (123601901): ribosomal protein S6 kinase alpha-4 [K16510; EC 2.7.11.1]
- VEGFB (123601880): vascular endothelial growth factor B [K16858]
- PGF (123584086): placenta growth factor [K16859]
- NFATC3 (123579341): nuclear factor of activated T-cells, cytoplasmic 3 [K17333]
- PDGFB (123591371): platelet-derived growth factor subunit B [K17386]
- MAP3K21 (123576461): mitogen-activated protein kinase kinase kinase MLK4 [K17534; EC 2.7.11.25]
- DUSP3 (123603797): dual specificity protein phosphatase 3 [K17614; EC 3.1.3.16, 3.1.3.48]
- PTPN5 (123601470): tyrosine-protein phosphatase non-receptor type 5 [K18018; EC 3.1.3.48]
- PTPN7 (123586894): tyrosine-protein phosphatase non-receptor type 7 [K18019; EC 3.1.3.48]
- FGF1 (123605365): fibroblast growth factor 1 [K18496]
- FGF2 (123592854): fibroblast growth factor 2 [K18497]
- PRKCB (123589468): classical protein kinase C beta type [K19662; EC 2.7.11.13]
- PRKCG (123578626): classical protein kinase C gamma type [K19663; EC 2.7.11.13]
- DUSP10 (123586470): dual specificity protein phosphatase 10 [K20216; EC 3.1.3.16, 3.1.3.48]
- DUSP1 (123610544): dual specificity protein phosphatase 1 [K21278; EC 3.1.3.16, 3.1.3.48]
- DUSP6 (123590243): dual specificity protein phosphatase 6 [K21946; EC 3.1.3.16, 3.1.3.48]
- FGF23 (123591769): fibroblast growth factor 23 [K22428]
- FGF21 (123578082): fibroblast growth factor 21 [K22429]
- FGF19 (123602058): fibroblast growth factor 19 [K22603]
- NRTN (123605176): neurturin [K25414]
- ARTN (123596788): artemin [K25415]
- PSPN (123604886): persephin [K25416]

Name of this pathway: MAPK signaling pathway - Leopardus geoffroyi (Geoffroy's cat)
KEGG pathway lgf04010
Class: Environmental Information Processing > Signal transduction

The mitogen-activated protein kinase (MAPK) cascade is a highly conserved module that is involved in various cellular functions, including cell proliferation, differentiation and migration. Mammals express at least four distinctly regulated groups of MAPKs, extracellular signal-related kinases (ERK)-1/2, Jun amino-terminal kinases (JNK1/2/3), p38 proteins (p38alpha/beta/gamma/delta) and ERK5, that are activated by specific MAPKKs: MEK1/2 for ERK1/2, MKK3/6 for the p38, MKK4/7 (JNKK1/2) for the JNKs, and MEK5 for ERK5. Each MAPKK, however, can be activated by more than one MAPKKK, increasing the complexity and diversity of MAPK signalling. Presumably each MAPKKK confers responsiveness to distinct stimuli. For example, activation of ERK1/2 by growth factors depends on the MAPKKK c-Raf, but other MAPKKKs may activate ERK1/2 in response to pro-inflammatory stimuli.
